Cell division > cell cycle organisation > cell cycle control > CYCLIN-dependent protein kinase complex > catalytic component CDKF
Solanum lycopersicum, MapMan bin assignment (MapMan store resource 539)

Identifier: 13.2.1.2.6
Parent bin: Cell division > cell cycle organisation > cell cycle control > CYCLIN-dependent protein kinase complex

Genes assigned to this bin (1):
- LOC101252849 (cyclin-dependent kinase F-1)
